# Protein biosynthesis > ribosome biogenesis > small ribosomal subunit (SSU) > SSU proteome > component RPS4

Organism: Tarenaya hassleriana
Source: MapMan bin assignment (PLAZA 5.0)

Genes assigned to this bin (3):
- THA.LOC104806029
- THA.LOC104806617
- THA.LOC104823372

Identifier: 17.1.3.1.5
Parent bin: Protein biosynthesis > ribosome biogenesis > small ribosomal subunit (SSU) > SSU proteome
